# Cell division > cell cycle organisation > chromosome segregation > kinetochore proteins > center kinetochore protein (Mis12)

Organism: Cucumis sativus
Source: MapMan bin assignment (MapMan store resource 536)

Genes assigned to this bin (1):
- csav3_1g003130

Identifier: 13.2.3.3.3
Parent bin: Cell division > cell cycle organisation > chromosome segregation > kinetochore proteins
